# Oxidative phosphorylation - Python bivittatus (Burmese python)
KEGG pathway pbi00190
Organism: Python bivittatus (Burmese python) (Eukaryotes > Animals > Reptiles > Squamata)
Derived from the reference map by orthology, which does not show that the pathway is active here.
Class: Metabolism > Energy metabolism

Reactions:
Succinate + Quinone => Fumarate + Hydroquinone. Quinone + Succinate <=> Hydroquinone + Fumarate (R02164, EC 1.3.5.1). Catalysed by succinate dehydrogenase (ubiquinone) flavoprotein subunit: SDHA (103055336); succinate dehydrogenase (ubiquinone) iron-sulfur subunit: SDHB (103065195); succinate dehydrogenase (ubiquinone) cytochrome b560 subunit: SDHC (103065849); succinate dehydrogenase (ubiquinone) membrane anchor subunit: SDHD (103052888).
Ubiquinone + NADH + H+ => Ubiquinol + NAD+. Ubiquinone + NADH + H+ + 4 H+ <=> Ubiquinol + NAD+ + 4 H+ (R11945, EC 7.1.1.2). Catalysed by NADH dehydrogenase (ubiquinone) Fe-S protein 1: NDUFS1 (103051990); NADH dehydrogenase (ubiquinone) Fe-S protein 2: NDUFS2 (103061099); NADH dehydrogenase (ubiquinone) Fe-S protein 3: NDUFS3 (103065977); NADH dehydrogenase (ubiquinone) Fe-S protein 8: NDUFS8 (103054957); NADH dehydrogenase (ubiquinone) flavoprotein 1: NDUFV1 (103052075); NADH dehydrogenase (ubiquinone) flavoprotein 2: NDUFV2 (103066080).
Ubiquinone + Succinate <=> Ubiquinol + Fumarate (R13223, EC 1.3.5.1). Catalysed by succinate dehydrogenase (ubiquinone) flavoprotein subunit: SDHA; succinate dehydrogenase (ubiquinone) iron-sulfur subunit: SDHB.

Other genes on the map:
UQCRFS1 (103050017): cytochrome b-c1 complex subunit Rieske, mitochondrial [K00411; EC 7.1.1.8]
CYC1 (103063702): ubiquinol-cytochrome c reductase cytochrome c1 subunit [K00413]
UQCRC1 (103055348): ubiquinol-cytochrome c reductase core subunit 1 [K00414]
UQCRC2 (103062051): ubiquinol-cytochrome c reductase core subunit 2 [K00415]
UQCRH (103048534): ubiquinol-cytochrome c reductase subunit 6 [K00416]
UQCRB (103067615): ubiquinol-cytochrome c reductase subunit 7 [K00417]
UQCRQ (103061502): ubiquinol-cytochrome c reductase subunit 8 [K00418]
UQCR10 (103059758): ubiquinol-cytochrome c reductase subunit 9 [K00419]
PPA1 (103050682): inorganic pyrophosphatase isoform X1 [K01507; EC 3.6.1.1]
PPA2 (103063228): inorganic pyrophosphatase 2, mitochondrial-like [K01507; EC 3.6.1.1]
ATP4A (103054731): potassium-transporting ATPase alpha chain 1 [K01542; EC 7.2.2.19]
ATP4B (103064507): potassium-transporting ATPase subunit beta [K01543; EC 7.2.2.19]
ATP12A (103053937): potassium-transporting ATPase alpha chain 2 [K01544; EC 7.2.2.19]
ATP5PB (103065226): F-type H+-transporting ATPase subunit b [K02127]
ATP5MC2 (103048561): F-type H+-transporting ATPase subunit c [K02128]
ATP5MC3 (103056148): F-type H+-transporting ATPase subunit c [K02128]
ATP5MC1 (103062382): F-type H+-transporting ATPase subunit c [K02128]
ATP5MF (112540640): F-type H+-transporting ATPase subunit f [K02130]
ATP5PF (103051347): F-type H+-transporting ATPase subunit 6 [K02131]
ATP5F1A (103050282): F-type H+-transporting ATPase subunit alpha [K02132]
ATP5F1B (103052517): ATP synthase subunit beta, mitochondrial [K02133; EC 7.1.2.2]
ATP5F1D (103048770): F-type H+-transporting ATPase subunit delta [K02134]
ATP5F1E (103064454): F-type H+-transporting ATPase subunit epsilon [K02135]
112541188: F-type H+-transporting ATPase subunit epsilon [K02135]
ATP5F1C (103066554): F-type H+-transporting ATPase subunit gamma [K02136]
ATP5PO (103052872): F-type H+-transporting ATPase subunit O [K02137]
ATP5PD (103058224): F-type H+-transporting ATPase subunit d [K02138]
ATP5MG (103064676): F-type H+-transporting ATPase subunit g [K02140]
ATP6V1H (103060142): V-type proton ATPase subunit H [K02144]
103048956: V-type proton ATPase catalytic subunit A-like [K02145; EC 7.1.2.2]
ATP6V1A (103058633): V-type proton ATPase catalytic subunit A [K02145; EC 7.1.2.2]
ATP6V0D1 (103053814): V-type H+-transporting ATPase subunit d [K02146]
ATP6V0D2 (103065402): V-type H+-transporting ATPase subunit d [K02146]
ATP6V1B1 (103057824): V-type proton ATPase subunit B, kidney isoform [K02147]
ATP6V1B2 (103062478): V-type proton ATPase subunit B, brain isoform [K02147]
ATP6V1C1 (103064596): V-type proton ATPase subunit C 1 [K02148]
ATP6V1C2 (103065708): V-type proton ATPase subunit C 2 [K02148]
ATP6V1D (103058759): V-type proton ATPase subunit D [K02149]
ATP6V1E1 (103057053): V-type proton ATPase subunit E 1 [K02150]
ATP6V1F (103049915): V-type proton ATPase subunit F [K02151]
ATP6V1G2 (103059765): V-type proton ATPase subunit G 2 isoform X2 [K02152]
ATP6V1G3 (103061774): V-type proton ATPase subunit G 3-like [K02152]
ATP6V1G1 (103066421): V-type proton ATPase subunit G 1 [K02152]
103055596: V-type H+-transporting ATPase subunit e [K02153]
ATP6V0E1 (103067150): V-type H+-transporting ATPase subunit e [K02153]
TCIRG1 (103055362): V-type H+-transporting ATPase subunit a [K02154]
ATP6V0A2 (103057407): V-type H+-transporting ATPase subunit a [K02154]
ATP6V0A1 (103058859): V-type H+-transporting ATPase subunit a [K02154]
103063299: V-type H+-transporting ATPase subunit a [K02154]
ATP6V0C (103058521): V-type H+-transporting ATPase 16kDa proteolipid subunit [K02155]
COX10 (103051861): protoheme IX farnesyltransferase, mitochondrial isoform X1 [K02257; EC 2.5.1.141]
COX11 (103048849): cytochrome c oxidase assembly protein COX11, mitochondrial [K02258]
COX15 (103054482): cytochrome c oxidase assembly protein COX15 homolog [K02259; EC 1.17.99.9]
COX17 (103061780): cytochrome c oxidase copper chaperone [K02260]
COX4I1 (103060447): cytochrome c oxidase subunit 4 [K02263]
COX5A (112541539): cytochrome c oxidase subunit 5a [K02264]
COX5B (103060412): cytochrome c oxidase subunit 5b [K02265]
COX6C (103051260): cytochrome c oxidase subunit 6c [K02268]
COX7B (103063809): cytochrome c oxidase subunit 7b [K02271]
COX7C (103056575): cytochrome c oxidase subunit 7c [K02272]
ATP6V0B (103048110): V-type H+-transporting ATPase 21kDa proteolipid subunit [K03661]
103054933: V-type H+-transporting ATPase S1 subunit [K03662]
ATP6AP1 (103066555): V-type H+-transporting ATPase S1 subunit [K03662]
NDUFS4 (103053933): NADH dehydrogenase (ubiquinone) Fe-S protein 4 [K03937]
NDUFS5 (103051522): NADH dehydrogenase (ubiquinone) Fe-S protein 5 [K03938]
NDUFS6 (103063118): NADH dehydrogenase (ubiquinone) Fe-S protein 6 [K03939]
NDUFV3 (103067100): NADH dehydrogenase (ubiquinone) flavoprotein 3 [K03944]
NDUFA1 (103052933): NADH dehydrogenase (ubiquinone) 1 alpha subcomplex subunit 1 [K03945]
NDUFA2 (103065611): NADH dehydrogenase (ubiquinone) 1 alpha subcomplex subunit 2 [K03946]
NDUFA3 (103066485): NADH dehydrogenase (ubiquinone) 1 alpha subcomplex subunit 3 [K03947]
COXFA4 (103065324): NADH dehydrogenase (ubiquinone) 1 alpha subcomplex subunit 4 [K03948]
COXFA4L2 (112540310): NADH dehydrogenase (ubiquinone) 1 alpha subcomplex subunit 4 [K03948]
NDUFA5 (103052806): NADH dehydrogenase (ubiquinone) 1 alpha subcomplex subunit 5 [K03949]
NDUFA6 (103051173): NADH dehydrogenase (ubiquinone) 1 alpha subcomplex subunit 6 [K03950]
NDUFA7 (103063216): NADH dehydrogenase (ubiquinone) 1 alpha subcomplex subunit 7 [K03951]
NDUFA8 (103060744): NADH dehydrogenase (ubiquinone) 1 alpha subcomplex subunit 8 [K03952]
NDUFA9 (103061377): NADH dehydrogenase (ubiquinone) 1 alpha subcomplex subunit 9 [K03953]
NDUFA10 (103062072): NADH dehydrogenase (ubiquinone) 1 alpha subcomplex subunit 10 [K03954]
NDUFA11 (103067010): NADH dehydrogenase (ubiquinone) 1 alpha subcomplex subunit 11 [K03956]
NDUFB1 (103053581): NADH dehydrogenase (ubiquinone) 1 beta subcomplex subunit 1 [K03957]
NDUFB2 (103054814): NADH dehydrogenase (ubiquinone) 1 beta subcomplex subunit 2 [K03958]
NDUFB3 (103051412): NADH dehydrogenase (ubiquinone) 1 beta subcomplex subunit 3 [K03959]
NDUFB4 (103067906): NADH dehydrogenase (ubiquinone) 1 beta subcomplex subunit 4 [K03960]
NDUFB5 (103067673): NADH dehydrogenase (ubiquinone) 1 beta subcomplex subunit 5 [K03961]
NDUFB6 (103061824): NADH dehydrogenase (ubiquinone) 1 beta subcomplex subunit 6 [K03962]
NDUFB7 (103065573): NADH dehydrogenase (ubiquinone) 1 beta subcomplex subunit 7 [K03963]
NDUFB8 (103050092): NADH dehydrogenase (ubiquinone) 1 beta subcomplex subunit 8 [K03964]
NDUFB9 (103062060): NADH dehydrogenase (ubiquinone) 1 beta subcomplex subunit 9 [K03965]
NDUFB10 (103060918): NADH dehydrogenase (ubiquinone) 1 beta subcomplex subunit 10 [K03966]
NDUFC1 (112540895): NADH dehydrogenase (ubiquinone) 1 subunit C1 [K03967]
NDUFC2 (103048743): NADH dehydrogenase (ubiquinone) 1 subunit C2 [K03968]
CYCS (103054542): cytochrome c [K08738]
103059920: cytochrome c [K08738]
NDUFB11 (103049332): NADH dehydrogenase (ubiquinone) 1 beta subcomplex subunit 11 [K11351]
NDUFA12 (103049325): NADH dehydrogenase (ubiquinone) 1 alpha subcomplex subunit 12 [K11352]
NDUFA13 (103058621): NADH dehydrogenase (ubiquinone) 1 alpha subcomplex subunit 13 [K11353]
LHPP (103064496): phospholysine phosphohistidine inorganic pyrophosphate phosphatase [K11725; EC 3.6.1.1, 3.1.3.-]

Modules complete in this genome:
NADH dehydrogenase (ubiquinone) 1 beta subcomplex (M00147)
Succinate dehydrogenase (ubiquinone) (M00148)
Cytochrome bc1 complex respiratory unit (M00151)
V-type ATPase, eukaryotes (M00160)
